Organism: Zea mays Il14H
Source: MaizeGDB_E2P2_Il14H E2P2 pathway table (computationally predicted pathway/genome database)

Steps:
1. pyridoxine 5'-phosphate + H2O => pyridoxine + phosphate (EC 3.1.3.74; location: periplasm (sensu Gram-negative Bacteria))
   enzyme: pyridoxal phosphatase, encoded by Zm00028ab012500, Zm00028ab037850, Zm00028ab054820, Zm00028ab064030, Zm00028ab246840, Zm00028ab273260, Zm00028ab337180, Zm00028ab372020, Zm00028ab408080, Zm00028ab409970
   follows step 2
2. ATP + pyridoxine => H+ + ADP + pyridoxine 5'-phosphate (EC 2.7.1.35)
   enzyme: pyridoxal kinase, encoded by Zm00028ab138600
   follows step 3, 4
3. dioxygen + pyridoxine 5'-phosphate => hydrogen peroxide + pyridoxal 5'-phosphate (EC 1.4.3.5)
   enzyme: pyridoxal 5'-phosphate synthase, encoded by Zm00028ab001170, Zm00028ab028290, Zm00028ab252090
   follows step 4, 5
4. H+ + NADPH + pyridoxal <=> NADP+ + pyridoxine (EC 1.1.1.65)
   enzyme: pyridoxine 4-dehydrogenase, encoded by Zm00028ab079050, Zm00028ab097970, Zm00028ab120000, Zm00028ab226390
   follows step 5
5. pyridoxal + ATP => pyridoxal 5'-phosphate + H+ + ADP (EC 2.7.1.35)
   no enzyme is linked to this step in the database
   follows step 9, 3
6. pyridoxamine 5'-phosphate + H2O => pyridoxamine + phosphate (EC 3.1.3.74)
   no enzyme is linked to this step in the database
   follows step 8, 7
7. ATP + pyridoxamine => H+ + ADP + pyridoxamine 5'-phosphate (EC 2.7.1.35)
   no enzyme is linked to this step in the database
   follows step 8
8. dioxygen + H2O + pyridoxamine 5'-phosphate => ammonium + hydrogen peroxide + pyridoxal 5'-phosphate (EC 1.4.3.5)
   no enzyme is linked to this step in the database
   follows step 6
9. pyridoxal 5'-phosphate + H2O => pyridoxal + phosphate (EC 3.1.3.74; location: periplasm (sensu Gram-negative Bacteria), cytosol)
   no enzyme is linked to this step in the database
   follows step 5, 3

Genes (18): Zm00028ab012500, Zm00028ab037850, Zm00028ab054820, Zm00028ab064030, Zm00028ab246840, Zm00028ab273260, Zm00028ab337180, Zm00028ab372020, Zm00028ab408080, Zm00028ab409970, Zm00028ab138600, Zm00028ab001170, Zm00028ab028290, Zm00028ab252090, Zm00028ab079050, Zm00028ab097970, Zm00028ab120000, Zm00028ab226390

This is the pathway pyridoxal 5'-phosphate salvage II (plants)

Identifier: PWY-7204
Synonyms: vitamin B6 salvage (plants)
Pathway class: Vitamin B6 Biosynthesis
Evidence in the reference record: computational

Summary (from the reference record of this pathway):
Vitamin B6 is a group term for pyridoxal (PL), pyridoxine (PN), pyridoxamine (PM) and their 5'-phosphorylated derivatives pyridoxal 5'-phosphate (PLP), pyridoxine 5'-phosphate (PNP) and pyridoxamine 5'-phosphate (PMP) which are also referred to as vitamers. Plants, fungi and bacteria possess the biosynthetic capability to produce vitamin B6 via a de novo PLP biosynthesis [PMID 17822383] however auxotrophic organisms such as mammalians require the external uptake of the non-phosphorylated vitamers which are then being converted to PLP in the intracellular vitamin B6 salvage pathway [PMID 15483325]. Pyridoxal 5'-phosphate is considered the active form of vitamin B6 and is involved as essential cofactor in amino acid biosynthetic pathways [PMID 7840669] [PMID 11402193] [PMID 11344332] and a diversity of other enzymatic reactions [PMID 17512961] [PMID 19145213]. In plants, PLP is known as cofactor of various key enzymes which play a role in ethylene biosynthesis [PMID 10557240], chlorophyll and tetrapyrrole synthesis [PMID 12767809], de novo sphingolipid biosynthesis [PMID 11171191] and carbohydrate metabolism [PMID 6778873]. Moreover, vitamers have been shown to have antioxidant properties impeding the formation of reactive oxygen species (ROS) and are considered to be involved in stress response pathways [PMID 10687384] [PMID 17227548] [PMID 19903353] [PMID 19145213]. The vitamin B6 salvage pathway for plants is very similar to the bacterial variant (see pyridoxal 5'-phosphate salvage I). Three enzymes from plants catalyzing main reactions in the salvage pathway have been characterized so far. The non-phophorylated vitamers PL, PN, and PM are phosphorylated to PLP, PNP, and PMP through pyridoxal kinase(s). So far the phosphorylation of pyridoxal to pyridoxal 5'-phosphate has been demonstrated in wheat and Arabidopsis. Although not tested as substrates in these experiments it is expected that the pyridoxal kinase works likewise with pyridoxine and pyridoxamine [PMID 12244454] [PMID 15499907]. The reverse reactions catalyzed by phosphatases have been suggested based on homologues of microbial and animal genes that exist in plant genomes but no enzymes have been reported yet. The formed phosphorylated vitamers, i.e. pyridoxine 5'-phosphate and pyridoxamine 5'-phosphate are converted to pyridoxal 5'-phosphate by the catalytic action of pyridoxine/pyrimidine 5'-phosphate oxidases [PMID 17224143] [PMID 7138019]. In addition, a pyridoxal reductase from Arabidopsis has been purified that catalyzes the NADPH-dependent reduction of pyridoxal to pyridoxine [PMID 21533842]. Hence, it appears that plants, with the vitamin B6 salvage pathway, maintain pools of the various vitamers and possess the ability to generate and recycle non-phosphorylated and phosphorylated forms which upon demand generate the active vitamin B6 pyridoxal 5'-phosphate.
